EMBL GEMs Auricoccus indicus S31: Tyrosine, Tryptophan, and Phenylalanine Metabolism
Organism: Auricoccus indicus S31
13 reactions and 8 genes.
The model file names no subsystems; reactions are grouped by the subsystem or pathway that their identifiers have in BiGG, VMH, KEGG or MetaCyc, so a group may be only a fragment of its pathway.

reaction | equation | compartment | EC | gene rule | PMID
3-deoxy-D-arabino-heptulosonate 7-phosphate synthetase | D-Erythrose 4-phosphate + H2O + Phosphoenolpyruvate → 2-Dehydro-3-deoxy-D-arabino-heptonate 7-phosphate + Phosphate | cytosol | 2.5.1.54 | WP_077140579.1 | -
3-dehydroquinate synthase | 2-Dehydro-3-deoxy-D-arabino-heptonate 7-phosphate → 3-Dehydroquinate + Phosphate | cytosol | 4.2.3.4 | WP_077140233.1 | -
3-dehydroquinate dehydratase, irreversible | 3-Dehydroquinate → 3-Dehydroshikimate + H2O | cytosol | 4.2.1.10 | WP_083705892.1 | -
Shikimate dehydrogenase | 3-Dehydroshikimate + H+ + NADPH ⇌ NADP+ + Shikimate | cytosol | 1.1.1.282 | WP_077140111.1 | -
Shikimate kinase | ATP + Shikimate → ADP + H+ + Shikimate 5-phosphate | cytosol | 2.7.1.71 | - | -
3-phosphoshikimate 1-carboxyvinyltransferase | Phosphoenolpyruvate + Shikimate 5-phosphate ⇌ 5-O-(1-Carboxyvinyl)-3-phosphoshikimate + Phosphate | cytosol | 2.5.1.19 | WP_077140234.1 | -
Chorismate synthase | 5-O-(1-Carboxyvinyl)-3-phosphoshikimate → Chorismate + Phosphate | cytosol | 4.2.3.5 | WP_077140232.1 | -
Chorismate mutase | Chorismate → Prephenate | cytosol | 5.4.99.5 | WP_077140579.1 | -
Prephenate dehydrogenase | NAD+ + Prephenate → 3-(4-Hydroxyphenyl)pyruvate + CO2 + NADH | cytosol | 1.3.1.12 | - | -
Tyrosine transaminase | 2-Oxoglutarate + L-Tyrosine ⇌ 3-(4-Hydroxyphenyl)pyruvate + L-Glutamate | cytosol | 2.6.1.1, 2.6.1.5, 2.6.1.57 | WP_077140993.1 | -
Phenylalanine transaminase | 2-Oxoglutarate + L-Phenylalanine ⇌ L-Glutamate + Phenylpyruvate | cytosol | 2.6.1.9 | WP_077140993.1 | -
Indolepyruvate ferredoxin oxidoreductase (phenylpyvurate) | CoA + Phenylpyruvate + Ferredoxin (oxidized form 4:2) ⇌ CO2 + H+ + Phenylacetyl-CoA + Ferredoxin (reduced form 4:2) | cytosol | - | - | -
Indole 3 pyruvate decarboxylase | H+ + Indolepyruvate ⇌ CO2 + Indole 3 acetaldehyde | cytosol | 4.1.1.74 | WP_077139593.1 | -

Genes: WP_077140579.1, WP_077140232.1, WP_077140233.1, WP_083705892.1, WP_077139593.1, WP_077140993.1, WP_077140234.1, WP_077140111.1